A KEGG organism pathway
Organism: Parvibaculum lavamentivorans (Prokaryotes > Bacteria > Alphaproteobacteria > Parvibaculum)
Projected from a reference pathway through KEGG orthologs, so not all of it need apply to this organism.

[Reactions]
  6-Deoxy-6-sulfo-D-fructose => 6-Deoxy-6-sulfo-D-fructose 1-phosphate. ATP + 6-Deoxy-6-sulfo-D-fructose <=> ADP + 6-Deoxy-6-sulfo-D-fructose 1-phosphate (R10970, EC 2.7.1.184). Catalysed by sulfofructose kinase: Plav_0980.
  (2R)-3-Sulfolactate <=> 3-Sulfopyruvate. (2R)-3-Sulfolactate + NAD+ <=> 3-Sulfopyruvate + NADH + H+ (R07136, EC 1.1.1.37). Catalysed by malate dehydrogenase: Plav_1450.

The pathway described above: Sulfoquinovose metabolism - Parvibaculum lavamentivorans
KEGG pathway pla00566
